# Photosynthesis > photophosphorylation > photosystem II > PS-II complex > reaction center complex > cytochrome b559 heterodimer > component beta/PsbF

Organism: Triticum aestivum
Source: MapMan bin assignment (PLAZA 5.0)

Genes assigned to this bin (11):
psbF TraesCS1D03G0438700 TraesCS1D03G0439200 TraesCS1D03G0468600 TraesCS2A03G0561000 TraesCS2D03G0593400 TraesCS2D03G0626200 TraesCS3B03G0447100 TraesCS5A03G1222300 TraesCS5D03G0515400 TraesCS6D03G0307300

Identifier: 1.1.1.2.1.5.2
Parent bin: Photosynthesis > photophosphorylation > photosystem II > PS-II complex > reaction center complex > cytochrome b559 heterodimer
